amino acid metabolism > synthesis > branched chain group > leucine specific
Eucalyptus grandis, MapMan bin assignment (MapMan 3, Phytozome 201)

Identifier: 13.1.4.4
Parent bin: amino acid metabolism > synthesis > branched chain group
Child terms with annotated genes: amino acid metabolism > synthesis > branched chain group > leucine specific > 2-isopropylmalate synthase (6); amino acid metabolism > synthesis > branched chain group > leucine specific (1)

amino acid metabolism > synthesis > branched chain group > leucine specific > 2-isopropylmalate synthase (6):
- EUGRSUZ_A00052
- EUGRSUZ_A00246
- EUGRSUZ_L01927
- LOC104430123 (2-isopropylmalate synthase 1, chloroplastic-like)
- LOC104451563 (2-isopropylmalate synthase A)
- XM_030651434.1

amino acid metabolism > synthesis > branched chain group > leucine specific (1):
leucine
